A KEGG organism pathway
Organism: Bartonella grahamii (Prokaryotes > Bacteria > Alphaproteobacteria > Bartonella)
Genes are placed on KEGG's reference pathway by orthology. The organism may not use every step.

[Genes]
- rpoB (Bgr_06930): DNA-directed RNA polymerase subunit beta [K03043; EC 2.7.7.6]
- rpoC (Bgr_06940): DNA-directed RNA polymerase subunit beta' [K03046; EC 2.7.7.6]
- rpoA (Bgr_13020): DNA-directed RNA polymerase subunit alpha [K03040; EC 2.7.7.6]
- rpoZ (Bgr_05860): DNA-directed RNA polymerase subunit omega [K03060; EC 2.7.7.6]

The pathway described above: RNA polymerase - Bartonella grahamii
KEGG pathway bgr03020
Class: Genetic Information Processing > Transcription
